One subsystem of Lelliottia_amnigena_S20_bc20_testmultiplegenomes (TheMEMOLab/SalmonMicrobialGenomeAtlas_SMGA), a genome-scale metabolic model of Lelliottia amnigena: 18 reactions and 38 genes.
The model file names no subsystems; reactions are grouped by the subsystem or pathway that their identifiers have in BiGG, VMH, KEGG or MetaCyc, so a group may be only a fragment of its pathway.

1. UDP glucose 4 epimerase, EC 5.1.3.2
   UDPglucose ⇌ UDPgalactose  (cytosol)
   Genes: Lelliottia_amnigena_S20_bc20__testmultiplegenomes.RAST.CDS.6304 or Lelliottia_amnigena_S20_bc20__testmultiplegenomes.RAST.CDS.7993 or Lelliottia_amnigena_S20_bc20__testmultiplegenomes.RAST.CDS.7994 or Lelliottia_amnigena_S20_bc20__testmultiplegenomes.RAST.CDS.7995 or Lelliottia_amnigena_S20_bc20__testmultiplegenomes.RAST.CDS.7996 or Lelliottia_amnigena_S20_bc20__testmultiplegenomes.RAST.CDS.6305

2. UDP glucose alpha D galactose 1 phosphate uridylyltransferase, EC 2.7.7.12
   UDPglucose + Alpha-D-Galactose 1-phosphate ⇌ D-Glucose 1-phosphate + UDPgalactose  (cytosol)
   Genes: Lelliottia_amnigena_S20_bc20__testmultiplegenomes.RAST.CDS.7998 or Lelliottia_amnigena_S20_bc20__testmultiplegenomes.RAST.CDS.7999 or Lelliottia_amnigena_S20_bc20__testmultiplegenomes.RAST.CDS.7997

3. D Galactonate hydro lyase, EC 4.2.1.6
   D-Galactonate → H2O + 2-Dehydro-3-deoxy-D-galactonate  (cytosol)
   Genes: Lelliottia_amnigena_S20_bc20__testmultiplegenomes.RAST.CDS.4298 or Lelliottia_amnigena_S20_bc20__testmultiplegenomes.RAST.CDS.4297

4. ATP 2 dehydro 3 deoxy galactonokinase, EC 2.7.1.178, 2.7.1.58
   ATP + 2-Dehydro-3-deoxy-D-galactonate → H+ + ADP + 2-Dehydro-3-deoxy-D-galactonate 6-phosphate  (cytosol)
   Genes: Lelliottia_amnigena_S20_bc20__testmultiplegenomes.RAST.CDS.4294 or Lelliottia_amnigena_S20_bc20__testmultiplegenomes.RAST.CDS.4293 or Lelliottia_amnigena_S20_bc20__testmultiplegenomes.RAST.CDS.4295

5. 2 dehydro 3 deoxy D galactonate 6 phosphate D glyceraldehyde 3 phosphate lyase pyruvate forming, EC 4.1.2.21, 4.1.2.55
   2-Dehydro-3-deoxy-D-galactonate 6-phosphate ⇌ Pyruvate + Glyceraldehyde 3-phosphate  (cytosol)
   Genes: Lelliottia_amnigena_S20_bc20__testmultiplegenomes.RAST.CDS.4296

6. D tagatose 1 6 bisphosphate D glyceraldehyde 3 phosphate lyase glycerone phosphate forming, EC 4.1.2.40
   D-Tagatose 1,6-biphosphate ⇌ Dihydroxyacetone phosphate + Glyceraldehyde 3-phosphate  (cytosol)
   Genes: Lelliottia_amnigena_S20_bc20__testmultiplegenomes.RAST.CDS.3244 or (Lelliottia_amnigena_S20_bc20__testmultiplegenomes.RAST.CDS.3251 or Lelliottia_amnigena_S20_bc20__testmultiplegenomes.RAST.CDS.3250)

7. R03634, EC 3.2.1.22
   H2O + Stachyose → D-Galactose + Raffinose  (cytosol)
   Genes: Lelliottia_amnigena_S20_bc20__testmultiplegenomes.RAST.CDS.4167

8. ATP D galactose 1 phosphotransferase, EC 2.7.1.6
   ATP + D-Galactose → H+ + ADP + Alpha-D-Galactose 1-phosphate  (cytosol)
   Genes: Lelliottia_amnigena_S20_bc20__testmultiplegenomes.RAST.CDS.8002 or Lelliottia_amnigena_S20_bc20__testmultiplegenomes.RAST.CDS.8001 or Lelliottia_amnigena_S20_bc20__testmultiplegenomes.RAST.CDS.8000

9. UTP alpha D galactose 1 phosphate uridylyltransferase, EC 2.7.7.10
   UTP + Alpha-D-Galactose 1-phosphate → Diphosphate + UDPgalactose  (cytosol)
   Genes: Lelliottia_amnigena_S20_bc20__testmultiplegenomes.RAST.CDS.7998 or Lelliottia_amnigena_S20_bc20__testmultiplegenomes.RAST.CDS.7999 or Lelliottia_amnigena_S20_bc20__testmultiplegenomes.RAST.CDS.7997

10. melibiose galactohydrolase, EC 3.2.1.22
   H2O + Melibiose ⇌ D-Glucose + D-Galactose  (cytosol)
   Genes: Lelliottia_amnigena_S20_bc20__testmultiplegenomes.RAST.CDS.4167

11. Raffinose galactohydrolase, EC 3.2.1.22
   H2O + Raffinose → Sucrose + D-Galactose  (cytosol)
   Genes: Lelliottia_amnigena_S20_bc20__testmultiplegenomes.RAST.CDS.4167

12. sucrose glucohydrolase, EC 3.2.1.10, 3.2.1.20, 3.2.1.48
   H2O + Sucrose → D-Glucose + D-Fructose  (cytosol)
   Genes: Lelliottia_amnigena_S20_bc20__testmultiplegenomes.RAST.CDS.6107 or Lelliottia_amnigena_S20_bc20__testmultiplegenomes.RAST.CDS.6108

13. Raffinose fructohydrolase, EC 3.2.1.26
   H2O + Raffinose → D-Fructose + Melibiose  (cytosol)
   Genes: Lelliottia_amnigena_S20_bc20__testmultiplegenomes.RAST.CDS.5996 or Lelliottia_amnigena_S20_bc20__testmultiplegenomes.RAST.CDS.5995 or Lelliottia_amnigena_S20_bc20__testmultiplegenomes.RAST.CDS.5993 or Lelliottia_amnigena_S20_bc20__testmultiplegenomes.RAST.CDS.5994 or Lelliottia_amnigena_S20_bc20__testmultiplegenomes.RAST.CDS.6106

14. N acetyl D galactosamine 6 phosphate amidohydrolase, EC 3.5.1.25
   H2O + N Acetyl D galactosamine 6 phosphate C8H16NO9P ⇌ Acetate + D Galactosamine 6 phosphate C6H14NO8P  (cytosol)
   Genes: Lelliottia_amnigena_S20_bc20__testmultiplegenomes.RAST.CDS.8104

15. R08365, EC 5.3.1.-
   H2O + D Galactosamine 6 phosphate C6H14NO8P ⇌ H+ + Ammonium + D-Tagatose 6-phosphate  (cytosol)
   Genes: Lelliottia_amnigena_S20_bc20__testmultiplegenomes.RAST.CDS.3255

16. ATP D tagatose 6 phosphate 1 phosphotransferase, EC 2.7.1.11, 2.7.1.144, 2.7.1.56
   ATP + D-Tagatose 6-phosphate ⇌ H+ + ADP + D-Tagatose 1,6-biphosphate  (cytosol)
   Genes: Lelliottia_amnigena_S20_bc20__testmultiplegenomes.RAST.CDS.4134 or (Lelliottia_amnigena_S20_bc20__testmultiplegenomes.RAST.CDS.7020 or Lelliottia_amnigena_S20_bc20__testmultiplegenomes.RAST.CDS.7022 or Lelliottia_amnigena_S20_bc20__testmultiplegenomes.RAST.CDS.7021)

17. R05549, EC 3.2.1.22
   H2O + Mannotriose (beta-1,4) → D-Galactose + Melibiose  (cytosol)
   Genes: Lelliottia_amnigena_S20_bc20__testmultiplegenomes.RAST.CDS.4167

18. Protein Npai phosphohistidine sugar Npai phosphotransferase, EC 2.7.1.69
   nprsphis + Galactitol ⇌ Galactitol 1-phosphate + phis  (cytosol)
   Genes: Lelliottia_amnigena_S20_bc20__testmultiplegenomes.RAST.CDS.1145 or (Lelliottia_amnigena_S20_bc20__testmultiplegenomes.RAST.CDS.4692 or Lelliottia_amnigena_S20_bc20__testmultiplegenomes.RAST.CDS.1144)

Subsystem: Galactose metabolism